L-tryptophan biosynthesis in Martinezella jaguaris

Class: Amino-acid biosynthesis. Proteins placed by automatic annotation (unreviewed entries).

Sub-pathway: L-tryptophan from chorismate
Step 1 of 5: anthranilate synthase (EC 4.1.3.27). Genes: CCGE525_14155 (A0A387FUP3)
  chorismate + L-glutamine = anthranilate + pyruvate + L-glutamate + H(+) [RHEA:21732]
Step 2 of 5: anthranilate phosphoribosyltransferase (EC 2.4.2.18). Genes: trpD (CCGE525_10560, A0A387FIM2)
  N-(5-phospho-beta-D-ribosyl)anthranilate + diphosphate = 5-phospho-alpha-D-ribose 1-diphosphate + anthranilate [RHEA:11768]
Step 3 of 5: phosphoribosylanthranilate isomerase (EC 5.3.1.24). Genes: trpF (CCGE525_00125, A0A387FRK6)
  N-(5-phospho-beta-D-ribosyl)anthranilate = 1-(2-carboxyphenylamino)-1-deoxy-D-ribulose 5-phosphate [RHEA:21540]
Step 4 of 5: indole-3-glycerol-phosphate synthase (EC 4.1.1.48). Genes: trpC (CCGE525_10565, A0A387FTR0)
  1-(2-carboxyphenylamino)-1-deoxy-D-ribulose 5-phosphate + H(+) = (1S,2R)-1-C-(indol-3-yl)glycerol 3-phosphate + CO2 + H2O [RHEA:23476]
Step 5 of 5: tryptophan synthase (EC 4.2.1.20). Genes: trpA (CCGE525_00135, A0A387FET4), trpB (CCGE525_00130, A0A387FJ06)
  (1S,2R)-1-C-(indol-3-yl)glycerol 3-phosphate + L-serine = D-glyceraldehyde 3-phosphate + L-tryptophan + H2O [RHEA:10532]
